Glycerophospholipid metabolism in Iocasia frigidifontis

Class: Membrane lipid metabolism. Proteins placed by automatic annotation (unreviewed entries).

Member: glycerol-3-phosphate dehydrogenase [NAD(P)(+)] (EC 1.1.1.94); glycerol-3-phosphate dehydrogenase (NAD(+)) (EC 1.1.1.8). Genes: gpsA (GM661_09715, A0A8A7K909)
  sn-glycerol 3-phosphate + NAD(+) = dihydroxyacetone phosphate + NADH + H(+) [RHEA:11092]
  sn-glycerol 3-phosphate + NADP(+) = dihydroxyacetone phosphate + NADPH + H(+) [RHEA:11096]
